# Heme oxygenase 1 (HMOX1, UniProt Q7M338)

Organism: Bos taurus
EC: 1.14.14.18

## Reactions catalysed
Heme + 3 AH2 + 3 Oxygen => Biliverdin + Fe2+ + Carbon monoxide + 3 A  + 3 Water

## Function
Heme oxygenase cleaves the heme ring at the alpha methene bridge to form biliverdin. Biliverdin is subsequently converted to bilirubin by biliverdin reductase. Under physiological conditions, the activity of heme oxygenase is highest in the spleen, where senescent erythrocytes are sequestrated and destroyed. Exhibits cytoprotective effects since excess of free heme sensitizes cells to undergo apoptosis.